Pyruvate fermentation in Flavobacterium araucananum

Class: Fermentation. Proteins placed by automatic annotation (unreviewed entries).

Sub-pathway: formate from pyruvate
Step 1 of 1: formate C-acetyltransferase (EC 2.3.1.54). Genes: B0A64_02195 (A0A227PKE4)
  formate + acetyl-CoA = pyruvate + CoA [RHEA:11844]
